Vitamin B6 metabolism - Pyruvatibacter mobilis
KEGG pathway pmob00750
Organism: Pyruvatibacter mobilis (Prokaryotes > Bacteria > Alphaproteobacteria > Pyruvatibacter)
Projected from a reference pathway through KEGG orthologs, so not all of it need apply to this organism.
Class: Metabolism > Metabolism of cofactors and vitamins

## Pyridoxal phosphate biosynthesis, erythrose-4P => pyridoxal-P (module M00124, partly present)
Step 1: D-Erythrose 4-phosphate <=> 4-Phospho-D-erythronate. Reaction R01825. No gene is listed for this step.
Step 2: 4-Phospho-D-erythronate <=> 2-Oxo-3-hydroxy-4-phosphobutanoate. Reaction R04210. No gene is listed for this step.
Step 3: 2-Oxo-3-hydroxy-4-phosphobutanoate <=> O-Phospho-4-hydroxy-L-threonine. O-Phospho-4-hydroxy-L-threonine + 2-Oxoglutarate <=> 2-Oxo-3-hydroxy-4-phosphobutanoate + L-Glutamate (R05085, EC 2.6.1.52). Catalysed by phosphoserine aminotransferase: HG718_02120.
Step 4: O-Phospho-4-hydroxy-L-threonine => 2-Amino-3-oxo-4-phosphonooxybutyrate. O-Phospho-4-hydroxy-L-threonine + NAD+ <=> 2-Amino-3-oxo-4-phosphonooxybutyrate + NADH + H+ (R05681, EC 1.1.1.262). Catalysed by 4-hydroxythreonine-4-phosphate dehydrogenase: pdxA (HG718_08225).
Step 5: 2-Amino-3-oxo-4-phosphonooxybutyrate => 3-Amino-2-oxopropyl phosphate. 2-Amino-3-oxo-4-phosphonooxybutyrate <=> 3-Amino-2-oxopropyl phosphate + CO2 (R07406, EC 1.1.1.262). Catalysed by 4-hydroxythreonine-4-phosphate dehydrogenase: pdxA.
Step 6: 3-Amino-2-oxopropyl phosphate => Pyridoxine phosphate. 3-Amino-2-oxopropyl phosphate + 1-Deoxy-D-xylulose 5-phosphate <=> Pyridoxine phosphate + Orthophosphate + 2 H2O (R05838, EC 2.6.99.2). Catalysed by pyridoxine 5-phosphate synthase: HG718_05685.
Step 7: Pyridoxine phosphate => Pyridoxal phosphate. Pyridoxine phosphate + Oxygen <=> Hydrogen peroxide + Pyridoxal phosphate (R00278, EC 1.4.3.5). Catalysed by pyridoxamine 5'-phosphate oxidase: pdxH (HG718_09700), HG718_09900.

## Further reactions
- O-Phospho-4-hydroxy-L-threonine => 4-Hydroxy-L-threonine. O-Phospho-4-hydroxy-L-threonine + H2O <=> 4-Hydroxy-L-threonine + Orthophosphate (R05086, EC 4.2.3.1). Catalysed by threonine synthase: HG718_10215.
- Pyridoxal => Pyridoxal phosphate. ATP + Pyridoxal <=> ADP + Pyridoxal phosphate (R00174, EC 2.7.1.35). Catalysed by pyridoxine kinase: pdxY (HG718_14770).
- Pyridoxine <=> Pyridoxal. Pyridoxine + Oxygen <=> Pyridoxal + Hydrogen peroxide (R01711, EC 1.4.3.5). Catalysed by pyridoxamine 5'-phosphate oxidase: pdxH, HG718_09900.
- Pyridoxine => Pyridoxine phosphate. ATP + Pyridoxine <=> ADP + Pyridoxine phosphate (R01909, EC 2.7.1.35). Catalysed by pyridoxine kinase: pdxY.
- Pyridoxamine phosphate => Pyridoxal phosphate. Pyridoxamine phosphate + H2O + Oxygen <=> Pyridoxal phosphate + Ammonia + Hydrogen peroxide (R00277, EC 1.4.3.5). Catalysed by pyridoxamine 5'-phosphate oxidase: pdxH, HG718_09900.
- Pyridoxamine <=> Pyridoxal. Pyridoxamine + H2O + Oxygen <=> Pyridoxal + Ammonia + Hydrogen peroxide (R01710, EC 1.4.3.5). Catalysed by pyridoxamine 5'-phosphate oxidase: pdxH, HG718_09900.
- Pyridoxamine => Pyridoxamine phosphate. ATP + Pyridoxamine <=> ADP + Pyridoxamine phosphate (R02493, EC 2.7.1.35). Catalysed by pyridoxine kinase: pdxY.
